Lipoic acid metabolism in unclassified Candidatus Gastranaerophilales (metagenomic species pangenome msp_1023)
Subsystem of Gut microbiome atlas model msp_1023, a genome-scale metabolic model of unclassified Candidatus Gastranaerophilales (metagenomic species pangenome msp_1023). It holds 3 reactions.
The model file names no subsystems; reactions are grouped by the subsystem or pathway that their identifiers have in BiGG, VMH, KEGG or MetaCyc, so a group may be only a fragment of its pathway.

1. ATP:lipoate adenylyltransferase, EC 2.7.7.63
   ATP + H+ + Lipoate <=> PPi + Lipoyl-AMP  (cytosol)

2. rxn07585, EC 2.7.7.63
   Lipoyl-AMP + Apoprotein => AMP + H+ + Protein N6-(lipoyl)lysine  (cytosol)

3. protein N6-(octanoyl)lysine:sulfur sulfurtransferase, EC 2.8.1.8
   2 S-Adenosyl-L-methionine + 2 S + Protein N6-(octanoyl)lysine => 2 L-Methionine + 2 5'-Deoxyadenosine + Protein N6-(lipoyl)lysine  (cytosol)